L-phenylalanine degradation in Aspergillus tanneri

Class: Amino-acid degradation. Proteins placed by automatic annotation (unreviewed entries).

Sub-pathway: acetoacetate and fumarate from L-phenylalanine
Step 6 of 6: fumarylacetoacetase (EC 3.7.1.2). Genes: EYZ11_008341 (A0A4S3JB08), EYZ11_008988 (A0A4S3JB76)
  4-fumarylacetoacetate + H2O = acetoacetate + fumarate + H(+) [RHEA:10244]

Not placed at a step:
Other members. Genes: EYZ11_011408 (A0A4S3J868), EYZ11_008342 (A0A4S3JAN2), EYZ11_008347 (A0A4S3JCX2)
